Organism: Trichlorobacter lovleyi IAE, genome GCF_015239775.1 (Thermodesulfobacteriota); 10 of 11 orthologous groups of one pathway present.

- IlvA, Threonine deaminase (COG1171; EC 4.3.1.19): FY034_RS01720 (WP_265553277.1, 406 aa)
- IlvB, Acetolactate synthase large subunit (COG0028; EC 2.2.1.6): FY034_RS08850 (WP_265549689.1, 600 aa), FY034_RS11235 (WP_265550562.1, 566 aa)
- IlvH, Acetolactate synthase small subunit (COG0440; EC 2.2.1.6): FY034_RS11230 (WP_265550561.1, 165 aa)
- IlvC, Ketol-acid reductoisomerase (COG0059; EC 1.1.1.86): FY034_RS11225 (WP_265550560.1, 338 aa)
- IlvD, Dihydroxyacid dehydratase (COG0129; EC 4.2.1.9): FY034_RS11245 (WP_265550564.1, 553 aa)
- LeuA, Isopropylmalate synthase (COG0119; EC 2.3.3.13): FY034_RS01430 (WP_265553196.1, 381 aa), FY034_RS09280 (WP_265549833.1, 523 aa), FY034_RS15595 (WP_265552168.1, 519 aa)
- LeuC, 3-isopropylmalate dehydratase large subunit (COG0065; EC 4.2.1.33): FY034_RS14730 (WP_265551853.1, 427 aa)
- LeuD, 3-isopropylmalate dehydratase small subunit (COG0066; EC 4.2.1.33): FY034_RS14735 (WP_265551855.1, 175 aa)
- IlvE, Branched-chain amino acid aminotransferase (COG0115; EC 2.6.1.42): FY034_RS00875 (WP_265553088.1, 586 aa), FY034_RS11860 (WP_265550795.1, 359 aa)
- AspB, Alanine aminotransferase (COG0436; EC 2.6.1.2): FY034_RS01590 (WP_265553235.1, 387 aa), FY034_RS07660 (WP_265554908.1, 399 aa), FY034_RS11665 (WP_265550722.1, 397 aa), FY034_RS14115 (WP_265551650.1, 410 aa), FY034_RS15220 (WP_265552038.1, 434 aa)
Not found in this genome: TyrB (COG1448)

Pathway or system: Isoleucine, leucine, valine biosynthesis.
